# Streptomycin biosynthesis - Mycolicibacterium phocaicum
KEGG pathway mphu00521
Organism: Mycolicibacterium phocaicum (Prokaryotes > Bacteria > Actinomycetota > Mycolicibacterium)
Derived from the reference map by orthology, which does not show that the pathway is active here.
Class: Metabolism > Biosynthesis of other secondary metabolites

Streptomycin is an aminocyclitol-aminoglycoside antibiotic produced by Streptomyces griseus. Streptomycin consists of aminocyclitol (streptidine), 6-deoxyhexose (streptose), and N-methyl-L-glucosamine moieties, which are formed by independent biosynthetic pathways. All of the moieties are derived from D-glucose. The streptidine moiety is synthesized via myo-inositol, which is then oxidized at C-1 and transaminated to give scyllo-inosamine. After phosphorylation, the compound is transamidinated by arginine. The same procedure is repeated at the C-3 position. The streptose moiety is made from D-glucose via a dTDP-glucose pathway. The exact biosynthetic route for the N-methyl-L-glucosamine moiety is unknown, though the biosynthetic gene cluster have been proposed.

dTDP-L-Rha biosynthesis, Glc-1P => dTDP-L-Rha (module M00793, complete in this genome)
(1) D-Glucose 1-phosphate => dTDP-glucose. dTTP + D-Glucose 1-phosphate <=> Diphosphate + dTDP-glucose (R02328, EC 2.7.7.24). Catalysed by glucose-1-phosphate thymidylyltransferase: MPHO_33440.
(2) dTDP-glucose => dTDP-4-oxo-6-deoxy-D-glucose. dTDP-glucose <=> dTDP-4-oxo-6-deoxy-D-glucose + H2O (R06513, EC 4.2.1.46). Catalysed by dTDP-glucose 4,6-dehydratase: MPHO_33430.
(3) dTDP-4-oxo-6-deoxy-D-glucose <=> dTDP-4-dehydro-beta-L-rhamnose (R06514, EC 5.1.3.13). Catalysed by dTDP-4-dehydrorhamnose 3,5-epimerase/reductase: MPHO_33420.
(4) dTDP-4-dehydro-beta-L-rhamnose => dTDP-L-rhamnose. dTDP-L-rhamnose + NADP+ <=> dTDP-4-dehydro-beta-L-rhamnose + NADPH + H+ (R02777, EC 1.1.1.133). Catalysed by dTDP-4-dehydrorhamnose 3,5-epimerase/reductase: MPHO_33420.

Further reactions
* D-Glucose 1-phosphate <=> D-Glucose 6-phosphate (R08639, EC 5.4.2.2). Catalysed by phosphoglucomutase: pgm (MPHO_00320).
* D-Glucose 6-phosphate <=> 1D-myo-Inositol 3-phosphate (R07324, EC 5.5.1.4). Catalysed by myo-inositol-1-phosphate synthase: MPHO_36650.
* 1D-myo-Inositol 3-phosphate => myo-Inositol. 1D-myo-Inositol 3-phosphate + H2O <=> myo-Inositol + Orthophosphate (R01187, EC 3.1.3.25). Catalysed by myo-inositol-1(or 4)-monophosphatase: impA (MPHO_02640), MPHO_12310.
* D-Glucose => D-Glucose 6-phosphate. ATP + D-Glucose <=> ADP + D-Glucose 6-phosphate (R00299, EC 2.7.1.2). Catalysed by glucokinase: MPHO_48040.

Compounds on the reference map, across all species
D-Glucose; D-Glucose 6-phosphate; D-Glucose 1-phosphate; myo-Inositol; Streptomycin; dTDP-4-dehydro-beta-L-rhamnose; 2,4,6/3,5-Pentahydroxycyclohexanone; dTDP-glucose; Streptidine 6-phosphate; Streptomycin 6-phosphate; 1-Amino-1-deoxy-scyllo-inositol; Dihydrostreptomycin 6-phosphate; 1-Amino-1-deoxy-scyllo-inositol 4-phosphate; 1-Guanidino-1-deoxy-scyllo-inositol 4-phosphate; 1D-1-Guanidino-3-amino-1,3-dideoxy-scyllo-inositol; dTDP-L-rhamnose; dTDP-L-dihydrostreptose; 1D-myo-Inositol 3-phosphate; 1-Guanidino-1-deoxy-scyllo-inositol; 1D-1-Guanidino-1-deoxy-3-dehydro-scyllo-inositol; O-(1->4)-alpha-L-Dihydrostreptosyl-streptidine 6-phosphate; NDP-N-methyl-L-glucosamine; N1-Amidinostreptamine 6-phosphate; dTDP-4-oxo-6-deoxy-D-glucose

Modules complete in this genome
* dTDP-L-Rha biosynthesis, Glc-1P => dTDP-L-Rha (M00793)

Related pathways
* Polyketide sugar unit biosynthesis
